# Cysteine and methionine metabolism - Lacinutrix venerupis
KEGG pathway lvn00270
Organism: Lacinutrix venerupis (Prokaryotes > Bacteria > Bacteroidota > Lacinutrix)
Projected from a reference pathway through KEGG orthologs, so not all of it need apply to this organism.
Class: Metabolism > Amino acid metabolism

Cysteine biosynthesis, homocysteine + serine => cysteine (module M00338, complete in this genome)
1. L-Serine + L-Homocysteine => L-Cystathionine. L-Serine + L-Homocysteine <=> L-Cystathionine + H2O (R01290, EC 4.2.1.22). Catalysed by cystathionine beta-synthase: BWR22_08680, BWR22_11545.
2. L-Cystathionine <=> L-Cysteine. L-Cystathionine + H2O <=> L-Cysteine + Ammonia + 2-Oxobutanoate (R01001, EC 4.4.1.1). Catalysed by cystathionine gamma-lyase: BWR22_02000.

Methionine biosynthesis, aspartate => homoserine => methionine (module M00017, partly present)
1. L-Aspartate => 4-Phospho-L-aspartate. ATP + L-Aspartate <=> ADP + 4-Phospho-L-aspartate (R00480, EC 2.7.2.4). Catalysed by aspartate kinase: BWR22_02325, BWR22_00155; bifunctional aspartokinase / homoserine dehydrogenase 1: BWR22_06670, BWR22_12600.
2. 4-Phospho-L-aspartate => L-Aspartate 4-semialdehyde. L-Aspartate 4-semialdehyde + Orthophosphate + NADP+ <=> 4-Phospho-L-aspartate + NADPH + H+ (R02291, EC 1.2.1.11). Catalysed by aspartate-semialdehyde dehydrogenase: BWR22_01195.
3. L-Aspartate 4-semialdehyde <=> L-Homoserine. L-Homoserine + NAD+ <=> L-Aspartate 4-semialdehyde + NADH + H+ (R01773, EC 1.1.1.3). Catalysed by bifunctional aspartokinase / homoserine dehydrogenase 1: BWR22_06670, BWR22_12600. Alternatively: L-Homoserine + NADP+ <=> L-Aspartate 4-semialdehyde + NADPH + H+ (R01775, EC 1.1.1.3). Catalysed by bifunctional aspartokinase / homoserine dehydrogenase 1: BWR22_06670, BWR22_12600.
4. L-Homoserine <=> O-Succinyl-L-homoserine. Reaction R01777. No gene is listed for this step.
5. O-Succinyl-L-homoserine => L-Cystathionine. Reaction R03260. No gene is listed for this step.
6. From the product of step 3: L-Homoserine => O-Phospho-L-homoserine. ATP + L-Homoserine <=> ADP + O-Phospho-L-homoserine (R01771, EC 2.7.1.39). Catalysed by homoserine kinase: BWR22_06665.
7. O-Phospho-L-homoserine => L-Cystathionine. Reaction R13363. No gene is listed for this step.
8. L-Cystathionine => L-Homocysteine. L-Cystathionine + H2O <=> L-Homocysteine + Ammonia + Pyruvate (R01286, EC 4.4.1.13). Catalysed by cysteine-S-conjugate beta-lyase: BWR22_09380.
9. L-Homocysteine => L-Methionine. 5-Methyltetrahydrofolate + L-Homocysteine <=> Tetrahydrofolate + L-Methionine (R00946, EC 2.1.1.13). Catalysed by 5-methyltetrahydrofolate--homocysteine methyltransferase: BWR22_12580, BWR22_12585.

Methionine degradation (module M00035, partly present)
1. L-Methionine => S-Adenosyl-L-methionine. Orthophosphate + Diphosphate + S-Adenosyl-L-methionine <=> ATP + L-Methionine + H2O (R00177, EC 2.5.1.6). Catalysed by S-adenosylmethionine synthetase: BWR22_12610.
2. S-Adenosyl-L-methionine => S-Adenosyl-L-homocysteine. Reaction R04858. No gene is listed for this step.
3. S-Adenosyl-L-homocysteine => L-Homocysteine. S-Adenosyl-L-homocysteine + H2O <=> Adenosine + L-Homocysteine (R00192, EC 3.13.2.1). Catalysed by adenosylhomocysteinase: BWR22_02100.
4. L-Serine + L-Homocysteine => L-Cystathionine. Reaction R01290 (BWR22_08680, BWR22_11545), as in step 1 of module M00338.

Further reactions
  L-Serine <=> O-Acetyl-L-serine. L-Serine + Acetyl-CoA <=> O-Acetyl-L-serine + CoA (R00586, EC 2.3.1.30). Catalysed by serine O-acetyltransferase: BWR22_12515.
  L-Methionine => Methanethiol. L-Methionine + H2O <=> Methanethiol + Ammonia + 2-Oxobutanoate (R00654, EC 4.4.1.11). Catalysed by methionine-gamma-lyase: BWR22_09045.
  Methanethiol => L-Methionine. O-Acetyl-L-homoserine + Methanethiol <=> L-Methionine + Acetate (R00651, EC 2.5.1.49). Catalysed by O-acetylhomoserine (thiol)-lyase: BWR22_12605.
  O-Acetyl-L-homoserine => L-Homocysteine. O-Acetyl-L-homoserine + Hydrogen sulfide <=> L-Homocysteine + Acetate (R01287, EC 2.5.1.49). Catalysed by O-acetylhomoserine (thiol)-lyase: BWR22_12605.
  O-Acetyl-L-homoserine => L-Homocysteine. O-Acetyl-L-homoserine + Thiosulfate + Thioredoxin + H+ <=> L-Homocysteine + Sulfite + Thioredoxin disulfide + Acetate (R02026). Catalysed by O-acetylhomoserine (thiol)-lyase: BWR22_12605.
  2-Oxobutanoate <=> (S)-2-Aminobutanoate. (S)-2-Aminobutanoate + 2-Oxoglutarate <=> 2-Oxobutanoate + L-Glutamate (R10991, EC 2.6.1.42). Catalysed by branched-chain amino acid aminotransferase: BWR22_03610, BWR22_04865, BWR22_09575.
  gamma-L-Glutamyl-L-2-aminobutyrate => Ophthalmate. ATP + gamma-L-Glutamyl-L-2-aminobutyrate + Glycine <=> ADP + Orthophosphate + Ophthalmate (R10994, EC 6.3.2.3). Catalysed by glutathione synthase: BWR22_07930, BWR22_07960.
  O-Succinyl-L-homoserine => L-Homocysteine. O-Succinyl-L-homoserine + Hydrogen sulfide <=> L-Homocysteine + Succinate (R01288, EC 2.5.1.-). Catalysed by O-succinylhomoserine sulfhydrylase: BWR22_12595.
  L-Cysteine <=> Pyruvate. L-Cysteine + H2O <=> Hydrogen sulfide + Pyruvate + Ammonia (R00782, EC 4.4.1.1, 4.4.1.13). Catalysed by cystathionine gamma-lyase: BWR22_02000; cysteine-S-conjugate beta-lyase: BWR22_09380.
  3-Sulfino-L-alanine => 3-Sulfinylpyruvate. 3-Sulfino-L-alanine + 2-Oxoglutarate <=> 3-Sulfinylpyruvate + L-Glutamate (R02619, EC 2.6.1.1). Catalysed by aspartate aminotransferase: BWR22_03730, BWR22_13240.
  Mercaptopyruvate => Pyruvate. Mercaptopyruvate + Thioredoxin <=> Hydrogen sulfide + Pyruvate + Thioredoxin disulfide (R03105, EC 2.8.1.2). Catalysed by thiosulfate/3-mercaptopyruvate sulfurtransferase: BWR22_07940.
  L-Cysteine <=> Mercaptopyruvate. L-Cysteine + 2-Oxoglutarate <=> Mercaptopyruvate + Glutamate (R00896, EC 2.6.1.1). Catalysed by aspartate aminotransferase: BWR22_03730, BWR22_13240.
  L-Cysteate <=> 3-Sulfopyruvate. L-Cysteate + 2-Oxoglutarate <=> 3-Sulfopyruvate + L-Glutamate (R02433, EC 2.6.1.1). Catalysed by aspartate aminotransferase: BWR22_03730, BWR22_13240.
  L-Cystine => Thiocysteine. L-Cystine + H2O <=> Pyruvate + Ammonia + Thiocysteine (R02408, EC 4.4.1.1, 4.4.1.13). Catalysed by cystathionine gamma-lyase: BWR22_02000; cysteine-S-conjugate beta-lyase: BWR22_09380.
  L-Serine => Dehydroalanine. L-Serine <=> Dehydroalanine + H2O (R00590, EC 4.3.1.17). Catalysed by L-serine dehydratase: BWR22_08435.
  O-Phospho-L-serine <=> 3-Phosphonooxypyruvate. O-Phospho-L-serine + 2-Oxoglutarate <=> 3-Phosphonooxypyruvate + L-Glutamate (R04173, EC 2.6.1.52). Catalysed by phosphoserine aminotransferase: BWR22_08555.
  3-Phosphonooxypyruvate <=> 3-Phospho-D-glycerate. 3-Phospho-D-glycerate + NAD+ <=> 3-Phosphonooxypyruvate + NADH + H+ (R01513, EC 1.1.1.95). Catalysed by D-3-phosphoglycerate dehydrogenase / 2-oxoglutarate reductase: BWR22_02355, BWR22_08560, BWR22_10515.
  1-Aminocyclopropane-1-carboxylate => 2-Oxobutanoate. 1-Aminocyclopropane-1-carboxylate + H2O <=> 2-Oxobutanoate + Ammonia (R00997, EC 3.5.99.7). Catalysed by 1-aminocyclopropane-1-carboxylate deaminase: BWR22_04165.
  O-Acetyl-L-serine => S-Sulfo-L-cysteine. O-Acetyl-L-serine + Thiosulfate <=> S-Sulfo-L-cysteine + Acetate (R03132, EC 2.5.1.144). Catalysed by S-sulfo-L-cysteine synthase (O-acetyl-L-serine-dependent): BWR22_12510.
  L-Methionine S-oxide => L-Methionine. L-Methionine + Thioredoxin disulfide + H2O <=> L-Methionine S-oxide + Thioredoxin (R02025, EC 1.8.4.14). Catalysed by L-methionine (R)-S-oxide reductase: BWR22_12800.
  (2R)-3-Sulfolactate <=> 3-Sulfopyruvate. (2R)-3-Sulfolactate + NAD+ <=> 3-Sulfopyruvate + NADH + H+ (R07136, EC 1.1.1.37). Catalysed by malate dehydrogenase: BWR22_04135.

Modules complete in this genome
  Cysteine biosynthesis, homocysteine + serine => cysteine (M00338)
